MapMan bin: Protein biosynthesis > ribosome biogenesis > small ribosomal subunit (SSU) > SSU proteome > component eS6
Species: Solanum lycopersicum
Database: MapMan bin assignment (MapMan store resource 539)
Identifier: 17.1.3.1.7
Parent bin: Protein biosynthesis > ribosome biogenesis > small ribosomal subunit (SSU) > SSU proteome

Genes assigned to this bin (3):
- LOC101249290 (small ribosomal subunit protein eS6)
- LOC101257286 (small ribosomal subunit protein eS6)
- LOC101258840 (40S ribosomal protein S6)
